Organism: Olea europaea
Source: MapMan bin assignment (PLAZA 5.0)

Genes assigned to this bin (5):
Oeu017929.1, Oeu019444.1, Oeu027354.1, Oeu027355.1, Oeu035502.1

MapMan bin: Lipid metabolism > glycerolipid biosynthesis > phosphatidate > endoplasmic reticulum phosphatidate biosynthesis > NAD-dependent glycerol-3-phosphate dehydrogenase
Identifier: 5.2.1.2.1
Parent bin: Lipid metabolism > glycerolipid biosynthesis > phosphatidate > endoplasmic reticulum phosphatidate biosynthesis
